Organism: Paracidovorax wautersii. Proteins placed by automatic annotation (unreviewed entries).

Sub-pathway: L-threonine from L-aspartate
Step 1 of 5: aspartate kinase (EC 2.7.2.4). Genes: SAMN04489711_104307 (A0A1I2CV35)
  L-aspartate + ATP = 4-phospho-L-aspartate + ADP [RHEA:23776]
Step 2 of 5: aspartate-semialdehyde dehydrogenase (EC 1.2.1.11). Genes: asd (SAMN04489711_104328, A0A1I2CVW4)
  L-aspartate 4-semialdehyde + phosphate + NADP(+) = 4-phospho-L-aspartate + NADPH + H(+) [RHEA:24284]
Step 4 of 5: homoserine kinase (EC 2.7.1.39). Genes: thrB (SAMN04489711_12219, A0A1I2HC23)
  L-homoserine + ATP = O-phospho-L-homoserine + ADP + H(+) [RHEA:13985]

Not placed at a step:
Other members. Genes: SAMN04489711_104207 (A0A1I2CP24)

Pathway: L-threonine biosynthesis (amino-acid biosynthesis) in Paracidovorax wautersii.
